A KEGG organism pathway
Organism: Methanothermococcus okinawensis (Prokaryotes > Archaea > Methanobacteriota > Methanothermococcus)
The steps and any description are KEGG's general ones. This genome's genes are matched to them by orthology.

Reactions:
Enzyme N6-(dihydrolipoyl)lysine <=> Enzyme N6-(lipoyl)lysine. Enzyme N6-(dihydrolipoyl)lysine + NAD+ <=> Enzyme N6-(lipoyl)lysine + NADH + H+ (R07618, EC 1.8.1.4). Catalysed by dihydrolipoyl dehydrogenase: Metok_0996.
Dihydrolipoylprotein <=> Lipoylprotein. Dihydrolipoylprotein + NAD+ <=> Lipoylprotein + NADH + H+ (R03815, EC 1.8.1.4). Catalysed by dihydrolipoyl dehydrogenase: Metok_0996.

This pathway is Lipoic acid metabolism - Methanothermococcus okinawensis.
KEGG pathway mok00785
Class: Metabolism > Metabolism of cofactors and vitamins

Modules complete in this genome:
Pyruvate oxidation, pyruvate => acetyl-CoA (M00307)
